D-ribose degradation in Atribacter laminatus

Class: Carbohydrate metabolism. Proteins placed by automatic annotation (unreviewed entries).

Sub-pathway: D-ribose 5-phosphate from beta-D-ribopyranose
Step 2 of 2: ribokinase (EC 2.7.1.15). Genes: rbsK_3 (RT761_02579, A0A7T1ANV1), rbsK_1 (RT761_01090, A0A7T1F2K6)
  D-ribose + ATP = D-ribose 5-phosphate + ADP + H(+) [RHEA:13697]

Not placed at a step:
Member: deoxyribokinase (EC 2.7.1.229). Genes: rbsK_2 (RT761_02389, A0A7T1ANH6)
  2-deoxy-D-ribose + ATP = 2-deoxy-D-ribose 5-phosphate + ADP + H(+) [RHEA:30871]
